Fatty acid beta-oxidation in Rasiella rasia

Class: Lipid metabolism. Proteins placed by automatic annotation (unreviewed entries).

Member: 3-hydroxyacyl-CoA dehydrogenase (EC 1.1.1.35). Genes: G5B37_14600 (A0A6G6GQK0)
  a (3S)-3-hydroxyacyl-CoA + NAD(+) = a 3-oxoacyl-CoA + NADH + H(+) [RHEA:22432]
